Glycine, serine and threonine metabolism - Polaromonas vacuolata
KEGG pathway pvac00260
Organism: Polaromonas vacuolata (Prokaryotes > Bacteria > Betaproteobacteria > Polaromonas)
Genes are placed on KEGG's reference pathway by orthology. The organism may not use every step.
Class: Metabolism > Amino acid metabolism

Serine is derived from 3-phospho-D-glycerate, an intermediate of glycolysis, and glycine is derived from serine. Threonine is an essential amino acid, which animals cannot synthesize. In bacteria and plants, threonine is derived from aspartate.

Threonine biosynthesis, aspartate => homoserine => threonine (module M00018, complete in this genome)
Step 1: L-Aspartate => 4-Phospho-L-aspartate. ATP + L-Aspartate <=> ADP + 4-Phospho-L-aspartate (R00480, EC 2.7.2.4). Catalysed by aspartate kinase: HC248_01140.
Step 2: 4-Phospho-L-aspartate => L-Aspartate 4-semialdehyde. L-Aspartate 4-semialdehyde + Orthophosphate + NADP+ <=> 4-Phospho-L-aspartate + NADPH + H+ (R02291, EC 1.2.1.11). Catalysed by aspartate-semialdehyde dehydrogenase: asd (HC248_00944).
Step 3: L-Aspartate 4-semialdehyde <=> L-Homoserine. L-Homoserine + NAD+ <=> L-Aspartate 4-semialdehyde + NADH + H+ (R01773, EC 1.1.1.3). Catalysed by homoserine dehydrogenase: hom (HC248_02369). Alternatively: L-Homoserine + NADP+ <=> L-Aspartate 4-semialdehyde + NADPH + H+ (R01775, EC 1.1.1.3). Catalysed by homoserine dehydrogenase: hom.
Step 4: L-Homoserine => O-Phospho-L-homoserine. ATP + L-Homoserine <=> ADP + O-Phospho-L-homoserine (R01771, EC 2.7.1.39). Catalysed by homoserine kinase type II: thrB (HC248_01002).
Step 5: O-Phospho-L-homoserine => L-Threonine. O-Phospho-L-homoserine + H2O <=> L-Threonine + Orthophosphate (R01466, EC 4.2.3.1). Catalysed by threonine synthase: thrC (HC248_02368).

Serine biosynthesis, glycerate-3P => serine (module M00020, complete in this genome)
Step 1: 3-Phospho-D-glycerate <=> 3-Phosphonooxypyruvate. 3-Phospho-D-glycerate + NAD+ <=> 3-Phosphonooxypyruvate + NADH + H+ (R01513, EC 1.1.1.95). Catalysed by D-3-phosphoglycerate dehydrogenase / 2-oxoglutarate reductase: HC248_00633, HC248_01644, serA (HC248_01673).
Step 2: 3-Phosphonooxypyruvate <=> O-Phospho-L-serine. O-Phospho-L-serine + 2-Oxoglutarate <=> 3-Phosphonooxypyruvate + L-Glutamate (R04173, EC 2.6.1.52). Catalysed by phosphoserine aminotransferase: serC (HC248_00825).
Step 3: O-Phospho-L-serine => L-Serine. O-Phospho-L-serine + H2O <=> L-Serine + Orthophosphate (R00582, EC 3.1.3.3). Catalysed by phosphoserine phosphatase: serB (HC248_01313).

Betaine biosynthesis, choline => betaine (module M00555, complete in this genome)
Step 1: Choline => Betaine aldehyde. Choline + Acceptor <=> Betaine aldehyde + Reduced acceptor (R01025, EC 1.1.99.1). Catalysed by choline dehydrogenase: betA_1 (HC248_01876).
Step 2: Betaine aldehyde => Betaine. Betaine aldehyde + NAD+ + H2O <=> Betaine + NADH + 2 H+ (R02565, EC 1.2.1.8). Catalysed by betaine-aldehyde dehydrogenase: betB_1 (HC248_01877), betB_3 (HC248_01975). Alternatively: Betaine aldehyde + NADP+ + H2O <=> Betaine + NADPH + 2 H+ (R02566, EC 1.2.1.8). Catalysed by betaine-aldehyde dehydrogenase: betB_1, betB_3.

Glycine cleavage system (module M00621, complete in this genome)
Step 1: Glycine + Lipoylprotein <=> [Protein]-S8-aminomethyldihydrolipoyllysine + CO2 (R03425, EC 1.4.4.2). Catalysed by glycine cleavage system P protein (glycine dehydrogenase): gcvP (HC248_02525).
Step 2: [Protein]-S8-aminomethyldihydrolipoyllysine + Tetrahydrofolate <=> Dihydrolipoylprotein + 5,10-Methylenetetrahydrofolate + Ammonia (R04125, EC 2.1.2.10). Catalysed by glycine cleavage system T protein (aminomethyltransferase): gcvT (HC248_02523).
Step 3: Dihydrolipoylprotein => Lipoylprotein. Dihydrolipoylprotein + NAD+ <=> Lipoylprotein + NADH + H+ (R03815, EC 1.8.1.4). Catalysed by dihydrolipoyl dehydrogenase: lpd_2 (HC248_01250), lpdA (HC248_02186).
Step 4: From the substrate of step 2: Glycine + Tetrahydrofolate => Ammonia + 5,10-Methylenetetrahydrofolate. Glycine + Tetrahydrofolate + NAD+ <=> 5,10-Methylenetetrahydrofolate + Ammonia + CO2 + NADH + H+ (R01221, EC 1.4.1.27). Catalysed by glycine cleavage system P protein (glycine dehydrogenase): gcvP; dihydrolipoyl dehydrogenase: lpd_2, lpdA; glycine cleavage system T protein (aminomethyltransferase): gcvT; glycine cleavage system H protein: gcvH (HC248_02524).

Further reactions
* Glycine <=> L-Serine. 5,10-Methylenetetrahydrofolate + Glycine + H2O <=> Tetrahydrofolate + L-Serine (R00945, EC 2.1.2.1). Catalysed by glycine hydroxymethyltransferase: glyA (HC248_01127).
* L-Serine => Pyruvate. L-Serine <=> Pyruvate + Ammonia (R00220, EC 4.3.1.19). Catalysed by threonine dehydratase: tdcB (HC248_00028), psdht (HC248_02749), ilvA (HC248_02963).
* L-Threonine <=> Glycine. L-Threonine <=> Glycine + Acetaldehyde (R00751, EC 4.1.2.48). Catalysed by threonine aldolase: ltaA (HC248_03350).
* Glycine <=> Glyoxylate. Glycine + 2-Oxoglutarate <=> Glyoxylate + L-Glutamate (R00372, EC 2.6.1.44). Catalysed by alanine-glyoxylate transaminase / serine-glyoxylate transaminase / serine-pyruvate transaminase: sgaA (HC248_01539).
* Glycine <=> L-Allothreonine. L-Allothreonine <=> Glycine + Acetaldehyde (R06171, EC 4.1.2.48). Catalysed by threonine aldolase: ltaA.
* L-Threonine => 2-Oxobutanoate. L-Threonine <=> 2-Oxobutanoate + Ammonia (R00996, EC 4.3.1.19). Catalysed by threonine dehydratase: tdcB, psdht, ilvA.
* L-Serine <=> Hydroxypyruvate. L-Serine + Pyruvate <=> Hydroxypyruvate + L-Alanine (R00585, EC 2.6.1.51). Catalysed by alanine-glyoxylate transaminase / serine-glyoxylate transaminase / serine-pyruvate transaminase: sgaA.
* L-Serine <=> Glycine. L-Serine + Glyoxylate <=> Hydroxypyruvate + Glycine (R00588, EC 2.6.1.45). Catalysed by alanine-glyoxylate transaminase / serine-glyoxylate transaminase / serine-pyruvate transaminase: sgaA.
* L-Serine => Phosphatidylserine. CDP-diacylglycerol + L-Serine <=> CMP + Phosphatidylserine (R01800, EC 2.7.8.8). Catalysed by CDP-diacylglycerol---serine O-phosphatidyltransferase: pcs (HC248_02082).
* L-Serine => L-Tryptophan. L-Serine + Indoleglycerol phosphate <=> L-Tryptophan + D-Glyceraldehyde 3-phosphate + H2O (R02722, EC 4.2.1.20). Catalysed by tryptophan synthase alpha chain: trpA (HC248_00939); tryptophan synthase beta chain: trpB (HC248_00940).
* D-Glycerate <=> Hydroxypyruvate. D-Glycerate + NAD+ <=> Hydroxypyruvate + NADH + H+ (R01388, EC 1.1.1.81). Catalysed by glyoxylate/hydroxypyruvate/2-ketogluconate reductase: ghrB (HC248_01372); glyoxylate/hydroxypyruvate reductase: ghrA (HC248_03106).
* D-Glycerate <=> Hydroxypyruvate. D-Glycerate + NADP+ <=> Hydroxypyruvate + NADPH + H+ (R01392, EC 1.1.1.79, 1.1.1.81). Catalysed by glyoxylate/hydroxypyruvate/2-ketogluconate reductase: ghrB; glyoxylate/hydroxypyruvate reductase: ghrA.
* D-Glycerate => 2-Phospho-D-glycerate. D-Glycerate + ATP <=> 2-Phospho-D-glycerate + ADP (R08572, EC 2.7.1.165). Catalysed by glycerate 2-kinase: ttuD (HC248_00738).
* 2-Phospho-D-glycerate <=> 3-Phospho-D-glycerate (R01518, EC 5.4.2.11). Catalysed by 2,3-bisphosphoglycerate-dependent phosphoglycerate mutase: gpmA_2 (HC248_00571); 2,3-bisphosphoglycerate-dependent phosphoglycerate mutase: gpgP (HC248_03029).

Modules complete in this genome
* Serine biosynthesis, glycerate-3P => serine (M00020)
* Threonine biosynthesis, aspartate => homoserine => threonine (M00018)
* Betaine biosynthesis, choline => betaine (M00555)
* Glycine cleavage system (M00621)
